EMBL GEMs Cohaesibacter marisflavi CGMCC 1 9157: Tyrosine, Tryptophan, and Phenylalanine Metabolism
Organism: Cohaesibacter marisflavi CGMCC 1 9157
21 reactions and 31 genes.
The model file names no subsystems; reactions are grouped by the subsystem or pathway that their identifiers have in BiGG, VMH, KEGG or MetaCyc, so a group may be only a fragment of its pathway.

reaction | equation | compartment | EC | gene rule | PMID
3-deoxy-D-arabino-heptulosonate 7-phosphate synthetase | D-Erythrose 4-phosphate + H2O + Phosphoenolpyruvate -> 2-Dehydro-3-deoxy-D-arabino-heptonate 7-phosphate + Phosphate | cytosol | 2.5.1.54 | WP_090071823.1 | -
3-dehydroquinate synthase | 2-Dehydro-3-deoxy-D-arabino-heptonate 7-phosphate -> 3-Dehydroquinate + Phosphate | cytosol | 4.2.3.4 | WP_090073870.1 | -
3-dehydroquinate dehydratase, irreversible | 3-Dehydroquinate -> 3-Dehydroshikimate + H2O | cytosol | 4.2.1.10 | WP_090071682.1 | -
Shikimate dehydrogenase | 3-Dehydroshikimate + H+ + NADPH <-> NADP+ + Shikimate | cytosol | 1.1.1.282 | WP_090069577.1 or WP_090072332.1 | -
Shikimate kinase | ATP + Shikimate -> ADP + H+ + Shikimate 5-phosphate | cytosol | 2.7.1.71 | WP_090073872.1 | -
3-phosphoshikimate 1-carboxyvinyltransferase | Phosphoenolpyruvate + Shikimate 5-phosphate <-> 5-O-(1-Carboxyvinyl)-3-phosphoshikimate + Phosphate | cytosol | 2.5.1.19 | WP_090070389.1 | -
Chorismate synthase | 5-O-(1-Carboxyvinyl)-3-phosphoshikimate -> Chorismate + Phosphate | cytosol | 4.2.3.5 | WP_090070632.1 | -
Anthranilate synthase | Chorismate + L-Glutamine -> Anthranilate + L-Glutamate + H+ + Pyruvate | cytosol | 4.1.3.27 | WP_090071808.1 or (WP_090068252.1 and WP_090071808.1) or (WP_090071806.1 and WP_090071808.1) | -
Anthranilate phosphoribosyltransferase | Anthranilate + 5-Phospho-alpha-D-ribose 1-diphosphate -> Diphosphate + N-(5-Phospho-D-ribosyl)anthranilate | cytosol | 2.4.2.18 | WP_090071464.1 or WP_090071808.1 | -
Phosphoribosylanthranilate isomerase (irreversible) | N-(5-Phospho-D-ribosyl)anthranilate -> 1-(2-Carboxyphenylamino)-1-deoxy-D-ribulose 5-phosphate | cytosol | 5.3.1.24 | WP_090069704.1 | -
Indole-3-glycerol-phosphate synthase | 1-(2-Carboxyphenylamino)-1-deoxy-D-ribulose 5-phosphate + H+ -> C'-(3-Indolyl)-glycerol 3-phosphate + CO2 + H2O | cytosol | 4.1.1.48 | WP_090071466.1 | -
Tryptophan synthase (indoleglycerol phosphate) | C'-(3-Indolyl)-glycerol 3-phosphate + L-Serine -> Glyceraldehyde 3-phosphate + H2O + L-Tryptophan | cytosol | 4.2.1.20 | WP_090069706.1 and WP_090069708.1 | -
Tryptophanase (L-tryptophan) | H2O + L-Tryptophan <-> Indole + Ammonium + Pyruvate | cytosol | 4.1.99.1 | WP_090072569.1 | -
Tryptophan synthase (indole) | Indole + L-Serine -> H2O + L-Tryptophan | cytosol | 4.2.1.20 | WP_090069706.1 or WP_090073349.1 | -
Tryptophan synthase (indoleglycerol phosphate) | C'-(3-Indolyl)-glycerol 3-phosphate -> Glyceraldehyde 3-phosphate + Indole | cytosol | 4.2.1.20 | WP_090069708.1 | -
Phenylalanine transaminase | 2-Oxoglutarate + L-Phenylalanine <-> L-Glutamate + Phenylpyruvate | cytosol | 2.6.1.9 | WP_090067699.1 or WP_090070080.1 or WP_090070155.1 or WP_090073015.1 or WP_090073056.1 or WP_090073178.1 or WP_090073964.1 or WP_090075452.1 | -
Tyrosine transaminase | 2-Oxoglutarate + L-Tyrosine <-> 3-(4-Hydroxyphenyl)pyruvate + L-Glutamate | cytosol | 2.6.1.1, 2.6.1.5, 2.6.1.57 | WP_090067699.1 or WP_090070080.1 or WP_090073015.1 or WP_090073178.1 or WP_090073964.1 or WP_090075452.1 | -
Chorismate mutase | Chorismate -> Prephenate | cytosol | 5.4.99.5 | WP_090070418.1 or WP_090073966.1 | -
Prephenate dehydrogenase | NAD+ + Prephenate -> 3-(4-Hydroxyphenyl)pyruvate + CO2 + NADH | cytosol | 1.3.1.12 | WP_090068524.1 or WP_090070389.1 or WP_090073962.1 | -
Prephenate dehydratase | H+ + Prephenate -> CO2 + H2O + Phenylpyruvate | cytosol | 4.2.1.91 | WP_090070418.1 or WP_090073966.1 | -
Indole 3 pyruvate decarboxylase | H+ + Indolepyruvate <-> CO2 + Indole 3 acetaldehyde | cytosol | 4.1.1.74 | WP_090068530.1 | -